Cell cycle organisation > cell cycle control > regulation > MuvB/DREAM regulatory complexes > E2F-DP dimer > component DPa/b
Aquilegia oxysepala, MapMan bin assignment (PLAZA 5.0)

Identifier: 13.1.2.1.4.2
Parent bin: Cell cycle organisation > cell cycle control > regulation > MuvB/DREAM regulatory complexes > E2F-DP dimer

Genes assigned to this bin (2):
- Aqoxy1G01153
- Aqoxy2G01751
